Purine metabolism - Paenibacillus kyungheensis
KEGG pathway pka00230
Organism: Paenibacillus kyungheensis (Prokaryotes > Bacteria > Bacilli > Paenibacillus)
The steps and any description are KEGG's general ones. This genome's genes are matched to them by orthology.
Only part of this genome's gene assignments is listed here.
Class: Metabolism > Nucleotide metabolism

## De novo purine biosynthesis, PRPP + glutamine => IMP (module M00048, complete in this genome)
1. 5-Phospho-alpha-D-ribose 1-diphosphate + L-Glutamine => 5-Phosphoribosylamine. 5-Phosphoribosylamine + Diphosphate + L-Glutamate <=> L-Glutamine + 5-Phospho-alpha-D-ribose 1-diphosphate + H2O (R01072, EC 2.4.2.14). Catalysed by amidophosphoribosyltransferase: purF (PQ456_03330).
2. 5-Phosphoribosylamine => 5'-Phosphoribosylglycinamide. ATP + 5-Phosphoribosylamine + Glycine <=> ADP + Orthophosphate + 5'-Phosphoribosylglycinamide (R04144, EC 6.3.4.13). Catalysed by phosphoribosylamine---glycine ligase: purD (PQ456_03350).
3. 5'-Phosphoribosylglycinamide => 5'-Phosphoribosyl-N-formylglycinamide. 10-Formyltetrahydrofolate + 5'-Phosphoribosylglycinamide <=> Tetrahydrofolate + 5'-Phosphoribosyl-N-formylglycinamide (R04325, EC 2.1.2.2). Catalysed by phosphoribosylglycinamide formyltransferase 1: purN (PQ456_03340). Alternatively: Formate + ATP + 5'-Phosphoribosylglycinamide <=> ADP + Orthophosphate + 5'-Phosphoribosyl-N-formylglycinamide (R06974, EC 6.3.1.21). Catalysed by phosphoribosylglycinamide formyltransferase 2: purT (PQ456_13750).
4. 5'-Phosphoribosyl-N-formylglycinamide => 2-(Formamido)-N1-(5'-phosphoribosyl)acetamidine. ATP + 5'-Phosphoribosyl-N-formylglycinamide + L-Glutamine + H2O <=> ADP + Orthophosphate + 2-(Formamido)-N1-(5'-phosphoribosyl)acetamidine + L-Glutamate (R04463, EC 6.3.5.3). Catalysed by phosphoribosylformylglycinamidine synthase subunit PurS: purS (PQ456_03315); phosphoribosylformylglycinamidine synthase subunit PurQ / glutaminase: purQ (PQ456_03320); phosphoribosylformylglycinamidine synthase subunit PurL: purL (PQ456_03325).
5. 2-(Formamido)-N1-(5'-phosphoribosyl)acetamidine => Aminoimidazole ribotide. ATP + 2-(Formamido)-N1-(5'-phosphoribosyl)acetamidine <=> ADP + Orthophosphate + Aminoimidazole ribotide (R04208, EC 6.3.3.1). Catalysed by phosphoribosylformylglycinamidine cyclo-ligase: purM (PQ456_03335).
6. Aminoimidazole ribotide => 5-Carboxyamino-1-(5-phospho-D-ribosyl)imidazole. ATP + Aminoimidazole ribotide + HCO3- <=> ADP + Orthophosphate + 5-Carboxyamino-1-(5-phospho-D-ribosyl)imidazole (R07404, EC 6.3.4.18). Catalysed by 5-(carboxyamino)imidazole ribonucleotide synthase: purK (PQ456_03300).
7. 5-Carboxyamino-1-(5-phospho-D-ribosyl)imidazole <=> 1-(5-Phospho-D-ribosyl)-5-amino-4-imidazolecarboxylate (R07405, EC 5.4.99.18). Catalysed by 5-(carboxyamino)imidazole ribonucleotide mutase: purE (PQ456_03295).
8. 1-(5-Phospho-D-ribosyl)-5-amino-4-imidazolecarboxylate <=> 1-(5'-Phosphoribosyl)-5-amino-4-(N-succinocarboxamide)-imidazole. ATP + 1-(5-Phospho-D-ribosyl)-5-amino-4-imidazolecarboxylate + L-Aspartate <=> ADP + Orthophosphate + 1-(5'-Phosphoribosyl)-5-amino-4-(N-succinocarboxamide)-imidazole (R04591, EC 6.3.2.6). Catalysed by phosphoribosylaminoimidazole-succinocarboxamide synthase: PQ456_03310.
9. 1-(5'-Phosphoribosyl)-5-amino-4-(N-succinocarboxamide)-imidazole <=> 1-(5'-Phosphoribosyl)-5-amino-4-imidazolecarboxamide. 1-(5'-Phosphoribosyl)-5-amino-4-(N-succinocarboxamide)-imidazole <=> Fumarate + 1-(5'-Phosphoribosyl)-5-amino-4-imidazolecarboxamide (R04559, EC 4.3.2.2). Catalysed by adenylosuccinate lyase: purB (PQ456_03305).
10. 1-(5'-Phosphoribosyl)-5-amino-4-imidazolecarboxamide => 1-(5'-Phosphoribosyl)-5-formamido-4-imidazolecarboxamide. 10-Formyltetrahydrofolate + 1-(5'-Phosphoribosyl)-5-amino-4-imidazolecarboxamide <=> Tetrahydrofolate + 1-(5'-Phosphoribosyl)-5-formamido-4-imidazolecarboxamide (R04560, EC 2.1.2.3). Catalysed by phosphoribosylaminoimidazolecarboxamide formyltransferase / IMP cyclohydrolase: purH (PQ456_03345).
11. 1-(5'-Phosphoribosyl)-5-formamido-4-imidazolecarboxamide <=> IMP. IMP + H2O <=> 1-(5'-Phosphoribosyl)-5-formamido-4-imidazolecarboxamide (R01127, EC 3.5.4.10). Catalysed by phosphoribosylaminoimidazolecarboxamide formyltransferase / IMP cyclohydrolase: purH.

## Guanine ribonucleotide biosynthesis, IMP => GDP,GTP (module M00050, complete in this genome)
1. IMP => Xanthosine 5'-phosphate. IMP + NAD+ + H2O <=> Xanthosine 5'-phosphate + NADH + H+ (R01130, EC 1.1.1.205). Catalysed by IMP dehydrogenase: guaB (PQ456_00330).
2. Xanthosine 5'-phosphate => GMP. ATP + Xanthosine 5'-phosphate + Ammonia <=> AMP + Diphosphate + GMP (R01230, EC 6.3.5.2). Catalysed by GMP synthase (glutamine-hydrolysing): guaA (PQ456_03055). Alternatively: ATP + Xanthosine 5'-phosphate + L-Glutamine + H2O <=> AMP + Diphosphate + GMP + L-Glutamate (R01231, EC 6.3.5.2). Catalysed by GMP synthase (glutamine-hydrolysing): guaA.
3. GMP <=> GDP. ATP + GMP <=> ADP + GDP (R00332, EC 2.7.4.8). Catalysed by guanylate kinase: gmk (PQ456_14950), PQ456_21600.
4. GDP <=> GTP. ATP + GDP <=> ADP + GTP (R00330, EC 2.7.4.6). Catalysed by nucleoside-diphosphate kinase: ndk (PQ456_14090).

## Adenine ribonucleotide biosynthesis, IMP => ADP,ATP (module M00049, complete in this genome)
1. IMP => N6-(1,2-Dicarboxyethyl)-AMP. GTP + IMP + L-Aspartate <=> GDP + Orthophosphate + N6-(1,2-Dicarboxyethyl)-AMP (R01135, EC 6.3.4.4). Catalysed by adenylosuccinate synthase: PQ456_22785.
2. N6-(1,2-Dicarboxyethyl)-AMP => AMP. N6-(1,2-Dicarboxyethyl)-AMP <=> Fumarate + AMP (R01083, EC 4.3.2.2). Catalysed by adenylosuccinate lyase: purB.
3. AMP <=> ADP. ATP + AMP <=> 2 ADP (R00127, EC 2.7.4.3). Catalysed by adenylate kinase: PQ456_19125.
4. ADP <=> ATP. ATP + NDP <=> ADP + Nucleoside triphosphate (R00331, EC 2.7.4.6). Catalysed by nucleoside-diphosphate kinase: ndk.

## Deoxyribonucleotide biosynthesis, ADP/GDP/CDP/UDP => dATP/dGTP/dCTP/dUTP (module M00053, complete in this genome)
1. ADP => dADP. dADP + Thioredoxin disulfide + H2O <=> Thioredoxin + ADP (R02017, EC 1.17.4.1). Catalysed by ribonucleoside-diphosphate reductase alpha chain: nrdE (PQ456_04480); ribonucleoside-diphosphate reductase beta chain: nrdF (PQ456_04485).
2. dADP <=> dATP. ATP + dADP <=> ADP + dATP (R01137, EC 2.7.4.6). Catalysed by nucleoside-diphosphate kinase: ndk.
3. New starting compound: GDP => dGDP. dGDP + Thioredoxin disulfide + H2O <=> GDP + Thioredoxin (R02019, EC 1.17.4.1). Catalysed by ribonucleoside-diphosphate reductase alpha chain: nrdE; ribonucleoside-diphosphate reductase beta chain: nrdF.
4. dGDP <=> dGTP. ATP + dGDP <=> ADP + dGTP (R01857, EC 2.7.4.6). Catalysed by nucleoside-diphosphate kinase: ndk.
5. New starting compound: CDP => dCDP. dCDP + Thioredoxin disulfide + H2O <=> Thioredoxin + CDP (R02024, EC 1.17.4.1). Catalysed by ribonucleoside-diphosphate reductase alpha chain: nrdE; ribonucleoside-diphosphate reductase beta chain: nrdF.
6. dCDP => dCTP. ATP + dCDP <=> ADP + dCTP (R02326, EC 2.7.4.6). Catalysed by nucleoside-diphosphate kinase: ndk.
7. New starting compound: UDP => dUDP. dUDP + Thioredoxin disulfide + H2O <=> Thioredoxin + UDP (R02018, EC 1.17.4.1). Catalysed by ribonucleoside-diphosphate reductase alpha chain: nrdE; ribonucleoside-diphosphate reductase beta chain: nrdF.
8. dUDP => dUTP. ATP + dUDP <=> ADP + dUTP (R02331, EC 2.7.4.6). Catalysed by nucleoside-diphosphate kinase: ndk.

## Adenine ribonucleotide degradation, AMP => Urate (module M00958, partly present)
1. AMP => IMP. Reaction R00181.
2. IMP => Inosine. IMP + H2O <=> Inosine + Orthophosphate (R01126, EC 3.1.3.5). Catalysed by 5'-nucleotidase / UDP-sugar diphosphatase: PQ456_05575.
3. From the substrate of step 1: AMP => Adenosine. AMP + H2O <=> Adenosine + Orthophosphate (R00183, EC 3.1.3.5). Catalysed by 5'-nucleotidase / UDP-sugar diphosphatase: PQ456_05575.
4. Adenosine => Inosine. Adenosine + H2O <=> Inosine + Ammonia (R01560, EC 3.5.4.4). Catalysed by adenosine deaminase: add (PQ456_13240); purine-nucleoside/S-methyl-5'-thioadenosine phosphorylase / adenosine deaminase: pgeF (PQ456_15380).
5. Inosine <=> Hypoxanthine. Inosine + Orthophosphate <=> Hypoxanthine + alpha-D-Ribose 1-phosphate (R01863, EC 2.4.2.1). Catalysed by purine-nucleoside phosphorylase: PQ456_14335; purine-nucleoside phosphorylase: deoD (PQ456_16495); purine-nucleoside/S-methyl-5'-thioadenosine phosphorylase / adenosine deaminase: pgeF; purine/pyrimidine-nucleoside phosphorylase: PQ456_06055.
6. Hypoxanthine => Xanthine. Hypoxanthine + NAD+ + H2O <=> Xanthine + NADH + H+ (R01768, EC 1.17.1.4). Catalysed by xanthine dehydrogenase molybdenum-binding subunit: PQ456_08410, PQ456_08420, pucD (PQ456_08425), PQ456_08430.
7. Xanthine => Urate. Xanthine + NAD+ + H2O <=> Urate + NADH + H+ (R02103, EC 1.17.1.4). Catalysed by xanthine dehydrogenase molybdenum-binding subunit: PQ456_08410, PQ456_08420, pucD, PQ456_08430.

## Purine degradation, xanthine => urea (module M00546, partly present)
1. Xanthine => Urate. Reaction R02103 (PQ456_08410, PQ456_08420, pucD, PQ456_08430), as in step 7 of module M00958.
2. Urate => 5-Hydroxyisourate. Urate + NADH + H+ + Oxygen <=> 5-Hydroxyisourate + NAD+ + H2O (R09514, EC 1.14.13.113). Catalysed by FAD-dependent urate hydroxylase: PQ456_07460.
3. 5-Hydroxyisourate => 5-Hydroxy-2-oxo-4-ureido-2,5-dihydro-1H-imidazole-5-carboxylate. 5-Hydroxyisourate + H2O <=> 5-Hydroxy-2-oxo-4-ureido-2,5-dihydro-1H-imidazole-5-carboxylate (R06601, EC 3.5.2.17). Catalysed by 5-hydroxyisourate hydrolase: uraH (PQ456_08380).
4. 5-Hydroxy-2-oxo-4-ureido-2,5-dihydro-1H-imidazole-5-carboxylate => (S)-Allantoin. 5-Hydroxy-2-oxo-4-ureido-2,5-dihydro-1H-imidazole-5-carboxylate <=> (S)-Allantoin + CO2 (R06604, EC 4.1.1.97). Catalysed by 2-oxo-4-hydroxy-4-carboxy-5-ureidoimidazoline decarboxylase: uraD (PQ456_08375).
5. (S)-Allantoin <=> Allantoate. (S)-Allantoin + H2O <=> Allantoate (R02425, EC 3.5.2.5). Catalysed by allantoinase: PQ456_08385.
6. Allantoate <=> Urea. Reaction R02422.

## Guanine ribonucleotide degradation, GMP => Urate (module M00959, partly present)
1. GMP => Guanosine. GMP + H2O <=> Guanosine + Orthophosphate (R01227, EC 3.1.3.5). Catalysed by 5'-nucleotidase / UDP-sugar diphosphatase: PQ456_05575.
2. Guanosine <=> Guanine. Guanosine + Orthophosphate <=> Guanine + alpha-D-Ribose 1-phosphate (R02147, EC 2.4.2.1). Catalysed by purine-nucleoside phosphorylase: PQ456_14335; purine-nucleoside phosphorylase: deoD; purine-nucleoside/S-methyl-5'-thioadenosine phosphorylase / adenosine deaminase: pgeF; purine/pyrimidine-nucleoside phosphorylase: PQ456_06055.
3. Guanine => Xanthine. Reaction R01676.
4. Xanthine => Urate. Reaction R02103 (PQ456_08410, PQ456_08420, pucD, PQ456_08430), as in step 7 of module M00958.

## Further reactions
  D-Ribose 5-phosphate => 5-Phospho-alpha-D-ribose 1-diphosphate. ATP + D-Ribose 5-phosphate <=> AMP + 5-Phospho-alpha-D-ribose 1-diphosphate (R01049, EC 2.7.6.1). Catalysed by ribose-phosphate pyrophosphokinase: PQ456_00160, PQ456_00680.
  1-(5'-Phosphoribosyl)-5-amino-4-imidazolecarboxamide <=> 5-Amino-4-imidazolecarboxyamide. 1-(5'-Phosphoribosyl)-5-amino-4-imidazolecarboxamide + Diphosphate <=> 5-Amino-4-imidazolecarboxyamide + 5-Phospho-alpha-D-ribose 1-diphosphate (R04378, EC 2.4.2.7). Catalysed by adenine phosphoribosyltransferase: PQ456_16990.
  Adenine => Hypoxanthine. Adenine + H2O <=> Hypoxanthine + Ammonia (R01244, EC 3.5.4.2). Catalysed by adenine deaminase: PQ456_20790.
  Hypoxanthine => IMP. IMP + Diphosphate <=> Hypoxanthine + 5-Phospho-alpha-D-ribose 1-diphosphate (R01132, EC 2.4.2.8). Catalysed by hypoxanthine phosphoribosyltransferase: hpt (PQ456_00225).
  Adenine <=> Deoxyadenosine. Deoxyadenosine + Orthophosphate <=> Adenine + 2-Deoxy-D-ribose 1-phosphate (R02557, EC 2.4.2.1). Catalysed by purine-nucleoside phosphorylase: PQ456_14335; purine-nucleoside phosphorylase: deoD.
  Deoxyadenosine => dAMP. ATP + Deoxyadenosine <=> ADP + dAMP (R02089, EC 2.7.1.76). Catalysed by deoxyadenosine/deoxycytidine kinase: PQ456_04090.
  dAMP <=> dADP. ATP + dAMP <=> ADP + dADP (R01547, EC 2.7.4.3). Catalysed by adenylate kinase: PQ456_19125.
  dAMP <=> Deoxyadenosine. dAMP + H2O <=> Deoxyadenosine + Orthophosphate (R02088, EC 3.1.3.5). Catalysed by 5'-nucleotidase / UDP-sugar diphosphatase: PQ456_05575.
  Deoxyadenosine => Deoxyinosine. Deoxyadenosine + H2O <=> Deoxyinosine + Ammonia (R02556, EC 3.5.4.4). Catalysed by adenosine deaminase: add.
  Deoxyinosine <=> Hypoxanthine. Deoxyinosine + Orthophosphate <=> Hypoxanthine + 2-Deoxy-D-ribose 1-phosphate (R02748, EC 2.4.2.1). Catalysed by purine-nucleoside phosphorylase: PQ456_14335; purine-nucleoside phosphorylase: deoD.
  AMP <=> Adenine. AMP + Diphosphate <=> Adenine + 5-Phospho-alpha-D-ribose 1-diphosphate (R00190, EC 2.4.2.7). Catalysed by adenine phosphoribosyltransferase: PQ456_16990.
  Adenosine <=> Adenine. Adenosine + Orthophosphate <=> Adenine + alpha-D-Ribose 1-phosphate (R01561, EC 2.4.2.1). Catalysed by purine-nucleoside phosphorylase: PQ456_14335; purine-nucleoside phosphorylase: deoD; purine-nucleoside/S-methyl-5'-thioadenosine phosphorylase / adenosine deaminase: pgeF; purine/pyrimidine-nucleoside phosphorylase: PQ456_06055.
  Xanthine => Xanthosine 5'-phosphate. Xanthosine 5'-phosphate + Diphosphate <=> Xanthine + 5-Phospho-alpha-D-ribose 1-diphosphate (R02142, EC 2.4.2.22, 2.4.2.8). Catalysed by hypoxanthine phosphoribosyltransferase: hpt; xanthine phosphoribosyltransferase: PQ456_02460, PQ456_07960, PQ456_21965.
  Xanthosine 5'-phosphate => Xanthosine. Xanthosine 5'-phosphate + H2O <=> Xanthosine + Orthophosphate (R02719, EC 3.1.3.5). Catalysed by 5'-nucleotidase / UDP-sugar diphosphatase: PQ456_05575.
  Xanthosine <=> Xanthine. Xanthosine + Orthophosphate <=> Xanthine + alpha-D-Ribose 1-phosphate (R02297, EC 2.4.2.1). Catalysed by purine-nucleoside phosphorylase: PQ456_14335; purine-nucleoside phosphorylase: deoD; purine/pyrimidine-nucleoside phosphorylase: PQ456_06055.
  Allantoate => (S)-Ureidoglycine. Allantoate + H2O <=> (S)-Ureidoglycine + Ammonia + CO2 (R02423, EC 3.5.3.9). Catalysed by allantoate deiminase: allC (PQ456_08390).
  (S)-Ureidoglycine => Glycine + Oxalureate. (S)-Ureidoglycine + Glyoxylate <=> Glycine + Oxalureate (R10908, EC 2.6.1.112). Catalysed by (S)-ureidoglycine---glyoxylate transaminase: PQ456_08395.
  ATP => dATP. ATP + Formate <=> dATP + CO2 + H2O (R11634, EC 1.1.98.6). Catalysed by ribonucleoside-triphosphate reductase (formate): PQ456_02180.
  Guanine => GMP. GMP + Diphosphate <=> Guanine + 5-Phospho-alpha-D-ribose 1-diphosphate (R01229, EC 2.4.2.22, 2.4.2.8). Catalysed by hypoxanthine phosphoribosyltransferase: hpt; xanthine phosphoribosyltransferase: PQ456_02460, PQ456_07960, PQ456_21965.
  dGTP => dGMP. dGTP + H2O <=> dGMP + Diphosphate (R01855, EC 3.6.1.-). Catalysed by XTP/dITP diphosphohydrolase: PQ456_17395.
  dGMP <=> Deoxyguanosine. dGMP + H2O <=> Deoxyguanosine + Orthophosphate (R01968, EC 3.1.3.5). Catalysed by 5'-nucleotidase / UDP-sugar diphosphatase: PQ456_05575.
  Deoxyguanosine <=> dGMP. ATP + Deoxyguanosine <=> ADP + dGMP (R01967, EC 2.7.1.113). Catalysed by deoxyguanosine kinase: PQ456_04085.
  dGMP <=> dGDP. ATP + dGMP <=> ADP + dGDP (R02090, EC 2.7.4.8). Catalysed by guanylate kinase: gmk, PQ456_21600.
  N6-Succino-2-amino-2'-deoxyadenylate => dZMP. N6-Succino-2-amino-2'-deoxyadenylate <=> dZMP + Fumarate (R12851, EC 4.3.2.2). Catalysed by adenylosuccinate lyase: purB.
  dZMP => dZDP. dZMP + ATP <=> dZDP + ADP (R12852, EC 2.7.4.8). Catalysed by guanylate kinase: gmk, PQ456_21600.
  dZDP => dZTP. dZDP + ATP <=> dZTP + ADP (R12853, EC 2.7.4.6). Catalysed by nucleoside-diphosphate kinase: ndk.
  Deoxyguanosine <=> Guanine. Deoxyguanosine + Orthophosphate <=> Guanine + 2-Deoxy-D-ribose 1-phosphate (R01969, EC 2.4.2.1). Catalysed by purine-nucleoside phosphorylase: PQ456_14335; purine-nucleoside phosphorylase: deoD.
  dGTP => Deoxyguanosine. dGTP + H2O <=> Deoxyguanosine + Triphosphate (R01856, EC 3.1.5.1). Catalysed by dGTPase: dgt (PQ456_05595).
  GTP => Guanosine 3'-diphosphate 5'-triphosphate. ATP + GTP <=> AMP + Guanosine 3'-diphosphate 5'-triphosphate (R00429, EC 2.7.6.5). Catalysed by GTP diphosphokinase / guanosine-3',5'-bis(diphosphate) 3'-diphosphatase: PQ456_16970; GTP pyrophosphokinase: PQ456_02330, PQ456_07930.
  Guanosine 3'-diphosphate 5'-triphosphate <=> Guanosine 3',5'-bis(diphosphate). Guanosine 3'-diphosphate 5'-triphosphate + H2O <=> Guanosine 3',5'-bis(diphosphate) + Orthophosphate (R03409, EC 3.6.1.11, 3.6.1.40). Catalysed by exopolyphosphatase / guanosine-5'-triphosphate,3'-diphosphate pyrophosphatase: PQ456_03615, PQ456_16660.
  Guanosine 3',5'-bis(diphosphate) <=> GDP. Guanosine 3',5'-bis(diphosphate) + H2O <=> GDP + Diphosphate (R00336, EC 3.1.7.2). Catalysed by GTP diphosphokinase / guanosine-3',5'-bis(diphosphate) 3'-diphosphatase: PQ456_16970.
  GTP => dGTP. GTP + Formate <=> dGTP + CO2 + H2O (R11633, EC 1.1.98.6). Catalysed by ribonucleoside-triphosphate reductase (formate): PQ456_02180.
  IDP <=> ITP. ATP + IDP <=> ADP + ITP (R00722, EC 2.7.4.6). Catalysed by nucleoside-diphosphate kinase: ndk.
  ITP => IMP. ITP + H2O <=> IMP + Diphosphate (R00720, EC 3.6.1.66). Catalysed by XTP/dITP diphosphohydrolase: PQ456_17395.
  ADP-ribose => D-Ribose 5-phosphate. ADP-ribose + H2O <=> AMP + D-Ribose 5-phosphate (R01054, EC 3.6.1.13, 3.6.1.-). Catalysed by ADP-ribose diphosphatase: PQ456_14360.
  alpha-D-Ribose 1-phosphate <=> D-Ribose 5-phosphate (R01057, EC 5.4.2.2, 5.4.2.7). Catalysed by phosphoglucomutase: PQ456_19950; phosphopentomutase: PQ456_14340, deoB (PQ456_16500).
  XTP => Xanthosine 5'-phosphate. XTP + H2O <=> Xanthosine 5'-phosphate + Diphosphate (R02720, EC 3.6.1.66). Catalysed by XTP/dITP diphosphohydrolase: PQ456_17395.
  dIDP <=> dITP. ATP + dIDP <=> ADP + dITP (R03530, EC 2.7.4.6). Catalysed by nucleoside-diphosphate kinase: ndk.
  dITP => 2'-Deoxyinosine 5'-phosphate. dITP + H2O <=> 2'-Deoxyinosine 5'-phosphate + Diphosphate (R03531, EC 3.6.1.66). Catalysed by XTP/dITP diphosphohydrolase: PQ456_17395.
  2',3'-Cyclic AMP => 3'-AMP. 2',3'-Cyclic AMP + H2O <=> 3'-AMP (R03537, EC 3.1.4.16). Catalysed by 2',3'-cyclic-nucleotide 2'-phosphodiesterase / 3'-nucleotidase: PQ456_01930, PQ456_08115; 2',3'-cyclic-nucleotide 2'-phosphodiesterase: PQ456_09110.
  3'-AMP => Adenosine. 3'-AMP + H2O <=> Adenosine + Orthophosphate (R01562, EC 3.1.3.6). Catalysed by 2',3'-cyclic-nucleotide 2'-phosphodiesterase / 3'-nucleotidase: PQ456_01930, PQ456_08115.
  2',3'-Cyclic GMP => Guanosine 3'-phosphate. 2',3'-Cyclic GMP + H2O <=> Guanosine 3'-phosphate (R05135, EC 3.1.4.16). Catalysed by 2',3'-cyclic-nucleotide 2'-phosphodiesterase / 3'-nucleotidase: PQ456_01930, PQ456_08115; 2',3'-cyclic-nucleotide 2'-phosphodiesterase: PQ456_09110.
  Guanosine 3'-phosphate => Guanosine. Guanosine 3'-phosphate + H2O <=> Guanosine + Orthophosphate (R02148, EC 3.1.3.6). Catalysed by 2',3'-cyclic-nucleotide 2'-phosphodiesterase / 3'-nucleotidase: PQ456_01930, PQ456_08115.
  Sulfate => Adenylyl sulfate. ATP + Sulfate <=> Diphosphate + Adenylyl sulfate (R00529, EC 2.7.7.4). Catalysed by sulfate adenylyltransferase: sat (PQ456_19060).
  Adenylyl sulfate => 3'-Phosphoadenylyl sulfate. ATP + Adenylyl sulfate <=> ADP + 3'-Phosphoadenylyl sulfate (R00509, EC 2.7.1.25). Catalysed by adenylylsulfate kinase: cysC (PQ456_04870).

## Modules complete in this genome
  De novo purine biosynthesis, PRPP + glutamine => IMP (M00048)
  Adenine ribonucleotide biosynthesis, IMP => ADP,ATP (M00049)
  Guanine ribonucleotide biosynthesis, IMP => GDP,GTP (M00050)
  Deoxyribonucleotide biosynthesis, ADP/GDP/CDP/UDP => dATP/dGTP/dCTP/dUTP (M00053)
  PRPP biosynthesis, ribose-5P => PRPP (M00005)
